Pathway: Glyoxylate and dicarboxylate metabolism - Dermochelys coriacea (leatherback sea turtle)
KEGG pathway dcc00630
Organism: Dermochelys coriacea (leatherback sea turtle) (Eukaryotes > Animals > Reptiles > Testudines)
Derived from the reference map by orthology, which does not show that the pathway is active here.
Class: Metabolism > Carbohydrate metabolism

Propanoyl-CoA metabolism, propanoyl-CoA => succinyl-CoA (module M00741, complete in this genome):
(1) Propanoyl-CoA => (S)-Methylmalonyl-CoA. ATP + Propanoyl-CoA + HCO3- <=> ADP + Orthophosphate + (S)-Methylmalonyl-CoA (R01859, EC 6.4.1.3). Catalysed by propionyl-CoA carboxylase alpha subunit: PCCA (119849640); propionyl-CoA carboxylase beta subunit: PCCB (119861136).
(2) (S)-Methylmalonyl-CoA => (R)-Methylmalonyl-CoA. (R)-Methylmalonyl-CoA <=> (S)-Methylmalonyl-CoA (R02765, EC 5.1.99.1). Catalysed by methylmalonyl-CoA/ethylmalonyl-CoA epimerase: MCEE (119862176).
(3) (R)-Methylmalonyl-CoA <=> Succinyl-CoA (R00833, EC 5.4.99.2). Catalysed by methylmalonyl-CoA mutase: MMUT (119852909).

Photorespiration (module M00532, partly present):
(1) D-Ribulose 1,5-bisphosphate => 2-Phosphoglycolate + 3-Phospho-D-glycerate. Reaction R03140. No gene is listed for this step.
(2) 2-Phosphoglycolate => Glycolate. 2-Phosphoglycolate + H2O <=> Glycolate + Orthophosphate (R01334, EC 3.1.3.18). Catalysed by phosphoglycolate phosphatase: PGP (119862912).
(3) Glycolate + Oxygen <=> Glyoxylate + Hydrogen peroxide (R00475, EC 1.1.3.15). Catalysed by (S)-2-hydroxy-acid oxidase: HAO2 (119843906), HAO1 (119854066).
(4) Hydrogen peroxide => Oxygen. 2 Hydrogen peroxide <=> Oxygen + 2 H2O (R00009, EC 1.11.1.6). Catalysed by catalase: CAT (119857809).
(5) From the product of step 3: Glyoxylate + L-Glutamate => 2-Oxoglutarate + Glycine. Glycine + 2-Oxoglutarate <=> Glyoxylate + L-Glutamate (R00372, EC 2.6.1.44). Catalysed by alanine-glyoxylate transaminase / serine-glyoxylate transaminase / serine-pyruvate transaminase: AGXT (119861534).
- Alternative to step 5: Glyoxylate => Glycine. L-Alanine + Glyoxylate <=> Pyruvate + Glycine (R00369, EC 2.6.1.44). Catalysed by alanine-glyoxylate transaminase / serine-glyoxylate transaminase / serine-pyruvate transaminase: AGXT.
(6) Glycine => L-Serine. 5,10-Methylenetetrahydrofolate + Glycine + H2O <=> Tetrahydrofolate + L-Serine (R00945, EC 2.1.2.1). Catalysed by glycine hydroxymethyltransferase: SHMT1 (119862370), SHMT2 (119845831).
(7) L-Serine + Glyoxylate <=> Hydroxypyruvate + Glycine (R00588, EC 2.6.1.45). Catalysed by alanine-glyoxylate transaminase / serine-glyoxylate transaminase / serine-pyruvate transaminase: AGXT.
(8) Hydroxypyruvate => D-Glycerate. D-Glycerate + NAD+ <=> Hydroxypyruvate + NADH + H+ (R01388, EC 1.1.1.81). Catalysed by glyoxylate/hydroxypyruvate reductase: GRHPR (119856243), 119856326. Alternatively: D-Glycerate + NADP+ <=> Hydroxypyruvate + NADPH + H+ (R01392, EC 1.1.1.79, 1.1.1.81). Catalysed by glyoxylate/hydroxypyruvate reductase: GRHPR, 119856326.
(9) D-Glycerate => 3-Phospho-D-glycerate. Reaction R01514. No gene is listed for this step.
(10) From the product of step 7: Glycine => Ammonia. Glycine + Tetrahydrofolate + NAD+ <=> 5,10-Methylenetetrahydrofolate + Ammonia + CO2 + NADH + H+ (R01221, EC 1.4.1.27). Catalysed by glycine cleavage system P protein (glycine dehydrogenase): GLDC (119856182); dihydrolipoyl dehydrogenase: DLD (119850197); glycine cleavage system T protein (aminomethyltransferase): 119858743; glycine cleavage system H protein: GCSH (119841082).

Glyoxylate cycle (module M00012, partly present):
(1) Acetyl-CoA + Oxaloacetate <=> Citrate. Citrate + CoA <=> Acetyl-CoA + H2O + Oxaloacetate (R00351, EC 2.3.3.1). Catalysed by citrate synthase: CS (119845677).
(2) Citrate <=> cis-Aconitate. Citrate <=> cis-Aconitate + H2O (R01325, EC 4.2.1.3). Catalysed by aconitate hydratase: ACO2 (119849681), ACO1 (119855888).
(3) cis-Aconitate <=> Isocitrate. Isocitrate <=> cis-Aconitate + H2O (R01900, EC 4.2.1.3). Catalysed by aconitate hydratase: ACO2, ACO1.
(4) Isocitrate => Glyoxylate. Reaction R00479. No gene is listed for this step.
(5) Acetyl-CoA + Glyoxylate => (S)-Malate. Reaction R00472 or R00473 then R10612. No gene is listed for this step.
(6) (S)-Malate <=> Oxaloacetate. (S)-Malate + NAD+ <=> Oxaloacetate + NADH + H+ (R00342, EC 1.1.1.37). Catalysed by malate dehydrogenase: MDH1 (119853344); malate dehydrogenase: MDH2 (119844709).

Further reactions:
- Acetyl-CoA => Acetoacetyl-CoA. 2 Acetyl-CoA <=> CoA + Acetoacetyl-CoA (R00238, EC 2.3.1.9). Catalysed by acetyl-CoA C-acetyltransferase: ACAT2 (119852578), ACAT1 (119846144).
- (2S)-Ethylmalonyl-CoA <=> (2R)-Ethylmalonyl-CoA (R09979, EC 5.1.99.1). Catalysed by methylmalonyl-CoA/ethylmalonyl-CoA epimerase: MCEE.
- Glycolate <=> Glyoxylate. Glycolate + NADP+ <=> Glyoxylate + NADPH + H+ (R00465, EC 1.1.1.79). Catalysed by glyoxylate/hydroxypyruvate reductase: GRHPR, 119856326.
- L-Glutamate => L-Glutamine. ATP + L-Glutamate + Ammonia <=> ADP + Orthophosphate + L-Glutamine (R00253, EC 6.3.1.2). Catalysed by glutamine synthetase: GLUL (119860438), 119844311.
- Hydroxypyruvate <=> 2-Hydroxy-3-oxopropanoate (R01394, EC 5.3.1.22). Catalysed by hydroxypyruvate isomerase: HYI (119859657).
- D-Glycerate => 2-Phospho-D-glycerate. D-Glycerate + ATP <=> 2-Phospho-D-glycerate + ADP (R08572, EC 2.7.1.165). Catalysed by glycerate 2-kinase: GLYCTK (119859333).
- Acetate => Acetyl-CoA. ATP + Acetate + CoA <=> AMP + Diphosphate + Acetyl-CoA (R00235, EC 6.2.1.1). Catalysed by acetyl-CoA synthetase: ACSS2 (119841841), 119856702, ACSS1 (119852924).
- 4-Hydroxy-2-oxoglutarate <=> Pyruvate + Glyoxylate (R00470, EC 4.1.3.16). Catalysed by 4-hydroxy-2-oxoglutarate aldolase: HOGA1 (119858528).
- N-Formylderivatives => Formate. L-Formylkynurenine + H2O <=> Formate + L-Kynurenine (R01959, EC 3.5.1.9). Catalysed by arylformamidase: AFMID (119842982).

Compounds on the reference map, across all species:
Oxygen; CO2; Ammonia; Pyruvate; Acetyl-CoA; L-Glutamate; 2-Oxoglutarate; Hydrogen peroxide; Acetate; Oxaloacetate; Glycine; Succinate; Glyoxylate; Formate; L-Glutamine; L-Serine; Succinyl-CoA; Propanoyl-CoA; Glycerone phosphate; Butanoyl-CoA; (S)-Malate; Citrate; Glycolate; Hydroxypyruvate; 3-Phospho-D-glycerate; Oxalate; D-Glycerate; Glycolaldehyde; Isocitrate; Oxalyl-CoA; Acetoacetyl-CoA; cis-Aconitate; meso-Tartaric acid; 2-Phospho-D-glycerate; (S)-Methylmalonyl-CoA; Formyl-CoA; Crotonoyl-CoA; Pentanoyl-CoA; (R,R)-Tartaric acid; Dihydroxyfumarate; 2-Phosphoglycolate; 4-Hydroxy-2-oxoglutarate; 2-Hydroxy-3-oxopropanoate; D-Ribulose 1,5-bisphosphate; (R)-Methylmalonyl-CoA; Ethylene glycol; Mesaconate; 3-Ethylmalate; 3-Oxalomalate; 3-Propylmalate; Formyl phosphate; 2-Hydroxy-3-oxoadipate; 2-Hydroxy-3-oxosuccinate; trans-2,3-Epoxysuccinate; (R)-3-Hydroxybutanoyl-CoA; L-threo-3-Methylaspartate; L-Malyl-CoA; L-erythro-3-Methylmalyl-CoA; 2-Methylfumaryl-CoA; N-Formylderivatives; (2S)-Ethylmalonyl-CoA; (2S)-Methylsuccinyl-CoA; (2R)-Ethylmalonyl-CoA; D-Ribulose 1-phosphate

Modules complete in this genome:
- Propanoyl-CoA metabolism, propanoyl-CoA => succinyl-CoA (M00741)
- Glycine cleavage system (M00621)

Related pathways:
- Glycolysis / Gluconeogenesis; Citrate cycle (TCA cycle); Pentose phosphate pathway; Ascorbate and aldarate metabolism; Fatty acid degradation; Purine metabolism; Alanine, aspartate and glutamate metabolism; Glycine, serine and threonine metabolism; Pyruvate metabolism; Vitamin B6 metabolism; Nitrogen metabolism
